Cofactor and Prosthetic Group Biosynthesis in Thermococcus nautili
Subsystem of KBase model GCF_000585495.1, a genome-scale metabolic model of Thermococcus nautili. It holds 3 reactions and 2 genes.
The model file names no subsystems; reactions are grouped by the subsystem or pathway that their identifiers have in BiGG, VMH, KEGG or MetaCyc, so a group may be only a fragment of its pathway.

1. thiazole phosphate synthesis (rxn09310_c0)
   ATP + L-Tyrosine + L-Cysteine + 1-deoxy-D-xylulose5-phosphate -> H2O + CO2 + PPi + AMP + L-Alanine + 2 H+ + 4-Methyl-5--2-phosphoethyl-thiazole + 4-Hydroxy-benzylalcohol  (cytosol)
   Genes: BD01_RS00515 and BD01_RS09925

2. S-adenosylmethione:2-demethylmenaquinone methyltransferase (rxn10094_c0)
   S-Adenosyl-L-methionine + 2-Demethylmenaquinone 8 -> S-Adenosyl-homocysteine + H+ + Menaquinone 8  (cytosol)

3. protoporphyrinogen oxidase (anaerobic) (rxn09180_c0), EC 1.3.3.4
   3 Fumarate + ProtoporphyrinogenIX -> 3 Succinate + Protoporphyrin  (cytosol)